Organism: Natronogracilivirga saccharolytica. Proteins placed by automatic annotation (unreviewed entries).

Sub-pathway: IMP from hypoxanthine
Step 1 of 1: hypoxanthine phosphoribosyltransferase (EC 2.4.2.8). Genes: hpt (NATSA_01085, A0A8J7RQQ0)
  IMP + diphosphate = hypoxanthine + 5-phospho-alpha-D-ribose 1-diphosphate [RHEA:17973]
  GMP + diphosphate = guanine + 5-phospho-alpha-D-ribose 1-diphosphate [RHEA:25424]

Pathway: IMP biosynthesis via salvage pathway (purine metabolism) in Natronogracilivirga saccharolytica.
